DNA replication - Photobacterium profundum
KEGG pathway ppr03030
Organism: Photobacterium profundum (Prokaryotes > Bacteria > other Gammaproteobacteria > Photobacterium)
Derived from the reference map by orthology, which does not show that the pathway is active here.
Class: Genetic Information Processing > Replication and repair

Genes:
- SO2855 (PBPRA2517): putative DNA polymerase III, epsilon subunit [K02342; EC 2.7.7.7]
- PLU0943 (PBPRA2917): Putative DNA polymerase III, epsilon subunit [K02342; EC 2.7.7.7]
- PA3232 (PBPRA3402): putative DNA polymerase III, epsilon subunit [K02342; EC 2.7.7.7]
- DNAQ-1 (PBPRB1229): putative DNA polymerase III [K02342; EC 2.7.7.7]
- VV20917 (PBPRB1740): putative DNA polymerase III [K02342; EC 2.7.7.7]
- DNAE (PBPRA2953): putative DNA polymerase III, alpha subunit [K02337; EC 2.7.7.7]
- PBPRA1017: Hypothetical DNA polymerase III, subunits gamma and tau [K02343; EC 2.7.7.7]
- VV13001 (PBPRA1201): hypothetical DNA polymerase III, delta prime subunit [K02341; EC 2.7.7.7]
- STY0697 (PBPRA2887): hypothetical DNA polymerase III, delta subunit [K02340; EC 2.7.7.7]
- VV2687 (PBPRA0623): Putative DNA polymerase III, psi subunit [K02344; EC 2.7.7.7]
- PLU0002 (PBPRA0009): Putative DNA polymerase III, beta chain [K02338; EC 2.7.7.7]
- ECS1190 (PBPRA1310): Hypothetical bacteriophage replication protein P [K02314; EC 5.6.2.3]
- C5026 (PBPRA3331): putative Replicative DNA helicase [K02314; EC 5.6.2.3]
- ECS1190 (PBPRB1312): hypothetical DNA helicase [K02314; EC 5.6.2.3]
- STY3389 (PBPRA0431): putative DNA primase [K02316; EC 2.7.7.101]
- SSB (PBPRA3289): putative single-strand binding protein [K03111]
- PBPRA1876: hypothetical ribonuclease HI [K03469; EC 3.1.26.4]
- PLU0942 (PBPRA2918): putative ribonuclease HI [K03469; EC 3.1.26.4]
- PBPRA2954: putative ribonuclease HII [K03470; EC 3.1.26.4]
- PLU0386 (PBPRA3503): putative DNA polymerase I [K02335; EC 2.7.7.7]
- LIG (PBPRA0867): putative NAD-dependent DNA ligase [K01972; EC 6.5.1.2]
